Hck
Organism: Rattus norvegicus (translated from human by orthology)
Evidence: text mining, prediction, high-throughput screens or automatic expansion of pathway diagrams; not curated as such by hand
Identifier: P50545
Protein name: Tyrosine-protein kinase HCK

Text-mined or predicted regulation:
Lyn (Tyrosine-protein kinase Lyn) acts on Hck [NetworKIN, Sparser; PMID 17570479, 34142686]
Fyn acts on Hck [NetworKIN; PMID 17570479]
Igf1r (Insulin-like growth factor 1 receptor) acts on Hck [NetworKIN; PMID 17570479]
Insr acts on Hck [NetworKIN; PMID 17570479]
Sp1 (Transcription factor Sp1) induces transcription of Hck [ExTRI; PMID 9822652]
Transcription factors without a cited paper, each regulates transcription of Hck: A0A8I5ZMQ8, Egr1, Gata3, Hnf4a, Prdm14, Tfap2c [PAZAR, DoRothEA confidence D]; Rxra [IntAct, DoRothEA confidence D]; Tfap2a [RegNetwork, TRED, DoRothEA confidence D]
Phosphorylation at Tyr409 by Sla [NCI-PID; PMID 10779329, 11074000, 16537894, 1696179, 18193084, 18799748, 2415973, 7477410, 7730365, 9425276, 9742401]; S1pr1 [NCI-PID; PMID 11230698, 11709084, 11726541, 17349748]; Lyn [Sparser; PMID 34142686]; Ptpn13 [NCI-PID; PMID 11983165]; Gnai2 [NCI-PID; PMID 11160627]; Ptk2b [NCI-PID]